Clusters of the STRING functional association network
Organism: Aegilops tauschii

Synthesis of PIPs at the plasma membrane, and Phosphatidylinositol phosphate phosphatase activity: A0A452XKX0 (SAC domain-containing protein); A0A452XUS4 (Phosphoinositide phospholipase C); A0A452Y8M6 (Uncharacterized protein); A0A452ZR48 (Uncharacterized protein); A0A452ZX50 (SAC domain-containing protein); A0A453AJB9 (Phosphoinositide phospholipase C); A0A453C629 (Uncharacterized protein); A0A453D1J0 (Phosphatidylinositol 4-phosphate 5-kinase); A0A453DCV6 (Uncharacterized protein); A0A453E813 (IPPc domain-containing protein); A0A453EQ98 (PI3K/PI4K domain-containing protein); A0A453EZR9 (LRRNT_2 domain-containing protein); A0A453F7T6 (IPPc domain-containing protein); A0A453H5N4 (Phosphatidylinositol 4-phosphate 5-kinase); A0A453H795 (Uncharacterized protein); A0A453HKP7 (Uncharacterized protein); A0A453HRJ9 (Phosphatidylinositol 4-phosphate 5-kinase); A0A453I0F2 (Phosphatidylinositol 4-phosphate 5-kinase); A0A453I0S8 (PIPK domain-containing protein); A0A453IB59 (SAC domain-containing protein); A0A453IB91 (Phosphoinositide phospholipase C); A0A453IHQ4 (IPPc domain-containing protein); A0A453IJY2 (IPPc domain-containing protein); A0A453K665 (Uncharacterized protein); A0A453KRY7 (IPPc domain-containing protein); A0A453L1P9 (PI3K/PI4K domain-containing protein); A0A453L6U1 (IPPc domain-containing protein); A0A453Q4R2 (Phosphatidylinositol 4-phosphate 5-kinase); A0A453RAT7 (PIPK domain-containing protein); A0A453RLI6 (IPPc domain-containing protein); A0A453SR03 (Inositol polyphosphate multikinase); A0A453TEI5 (PIPK domain-containing protein); A0A453TF13 (PIPK domain-containing protein)
Mixed, incl. 1-phosphatidylinositol-4-phosphate 5-kinase activity, and Phosphatidylinositol-mediated signaling: A0A452XKX0 (SAC domain-containing protein); A0A452XUS4 (Phosphoinositide phospholipase C); A0A452Y8M6 (Uncharacterized protein); A0A452ZR48 (Uncharacterized protein); A0A452ZX50 (SAC domain-containing protein); A0A453AJB9 (Phosphoinositide phospholipase C); A0A453DCV6 (Uncharacterized protein); A0A453E813 (IPPc domain-containing protein); A0A453EZR9 (LRRNT_2 domain-containing protein); A0A453F7T6 (IPPc domain-containing protein); A0A453H5N4 (Phosphatidylinositol 4-phosphate 5-kinase); A0A453H795 (Uncharacterized protein); A0A453HKP7 (Uncharacterized protein); A0A453HRJ9 (Phosphatidylinositol 4-phosphate 5-kinase); A0A453I0F2 (Phosphatidylinositol 4-phosphate 5-kinase); A0A453I0S8 (PIPK domain-containing protein); A0A453IB59 (SAC domain-containing protein); A0A453IB91 (Phosphoinositide phospholipase C); A0A453IHQ4 (IPPc domain-containing protein); A0A453IJY2 (IPPc domain-containing protein); A0A453K665 (Uncharacterized protein); A0A453KRY7 (IPPc domain-containing protein); A0A453L1P9 (PI3K/PI4K domain-containing protein); A0A453Q4R2 (Phosphatidylinositol 4-phosphate 5-kinase); A0A453RAT7 (PIPK domain-containing protein); A0A453SR03 (Inositol polyphosphate multikinase); A0A453TEI5 (PIPK domain-containing protein)
Mixed, incl. MORN repeat, and Phosphatidylinositol-mediated signaling: A0A452XKX0 (SAC domain-containing protein); A0A452XUS4 (Phosphoinositide phospholipase C); A0A452Y8M6 (Uncharacterized protein); A0A452ZR48 (Uncharacterized protein); A0A452ZX50 (SAC domain-containing protein); A0A453AJB9 (Phosphoinositide phospholipase C); A0A453DCV6 (Uncharacterized protein); A0A453EZR9 (LRRNT_2 domain-containing protein); A0A453H5N4 (Phosphatidylinositol 4-phosphate 5-kinase); A0A453H795 (Uncharacterized protein); A0A453HKP7 (Uncharacterized protein); A0A453HRJ9 (Phosphatidylinositol 4-phosphate 5-kinase); A0A453I0F2 (Phosphatidylinositol 4-phosphate 5-kinase); A0A453IB59 (SAC domain-containing protein); A0A453IHQ4 (IPPc domain-containing protein); A0A453IJY2 (IPPc domain-containing protein); A0A453K665 (Uncharacterized protein); A0A453Q4R2 (Phosphatidylinositol 4-phosphate 5-kinase); A0A453RAT7 (PIPK domain-containing protein); A0A453TEI5 (PIPK domain-containing protein)
Mixed, incl. phosphatidylinositol-4-phosphate phosphatase activity, and Phosphatidylinositol phosphate kinases: A0A452XKX0 (SAC domain-containing protein); A0A452ZR48 (Uncharacterized protein); A0A452ZX50 (SAC domain-containing protein); A0A453AJB9 (Phosphoinositide phospholipase C); A0A453DCV6 (Uncharacterized protein); A0A453H5N4 (Phosphatidylinositol 4-phosphate 5-kinase); A0A453H795 (Uncharacterized protein); A0A453HKP7 (Uncharacterized protein); A0A453HRJ9 (Phosphatidylinositol 4-phosphate 5-kinase); A0A453I0F2 (Phosphatidylinositol 4-phosphate 5-kinase); A0A453IB59 (SAC domain-containing protein); A0A453IHQ4 (IPPc domain-containing protein); A0A453IJY2 (IPPc domain-containing protein); A0A453RAT7 (PIPK domain-containing protein); A0A453TEI5 (PIPK domain-containing protein)
Mixed, incl. phosphatidylinositol-4-phosphate phosphatase activity, and Phosphatidylinositol kinase: A0A452XKX0 (SAC domain-containing protein); A0A452ZX50 (SAC domain-containing protein); A0A453AJB9 (Phosphoinositide phospholipase C); A0A453H5N4 (Phosphatidylinositol 4-phosphate 5-kinase); A0A453H795 (Uncharacterized protein); A0A453HKP7 (Uncharacterized protein); A0A453I0F2 (Phosphatidylinositol 4-phosphate 5-kinase); A0A453IB59 (SAC domain-containing protein); A0A453IJY2 (IPPc domain-containing protein); A0A453RAT7 (PIPK domain-containing protein)
phosphatidylinositol-4-phosphate phosphatase activity, and Phosphatidylinositol kinase: A0A452XKX0 (SAC domain-containing protein); A0A452ZX50 (SAC domain-containing protein); A0A453H795 (Uncharacterized protein); A0A453HKP7 (Uncharacterized protein); A0A453IB59 (SAC domain-containing protein)
PeBoW complex, and GTP-binding protein, orthogonal bundle domain superfamily: A0A453AMG6 (CP-type G domain-containing protein); A0A453H5B5 (Pescadillo homolog); A0A453KEF7 (Ribosome assembly factor mrt4); A0A453NN52 (Nuclear/nucleolar GTPase 2); A0A453Q892 (Uncharacterized protein); A0A453QU82 (Uncharacterized protein)
Mixed, incl. MORN repeat, and Phosphoinositide phospholipase C family: A0A452XUS4 (Phosphoinositide phospholipase C); A0A452Y8M6 (Uncharacterized protein); A0A453EZR9 (LRRNT_2 domain-containing protein); A0A453K665 (Uncharacterized protein); A0A453Q4R2 (Phosphatidylinositol 4-phosphate 5-kinase)
Peptidyl-prolyl cis-trans isomerase, PpiC-type, conserved site, and 1-phosphatidylinositol-4-phosphate 5-kinase activity: A0A453A7T2 (Peptidyl-prolyl cis-trans isomerase); A0A453AU49 (Phosphatidylinositol 4-phosphate 5-kinase); A0A453D488 (Peptidyl-prolyl cis-trans isomerase); A0A453H6A2 (Phosphatidylinositol 4-phosphate 5-kinase); A0A453IG68 (PIPK domain-containing protein); A0A453IVB0 (Uncharacterized protein)
Synthesis of PIPs at the late endosome membrane: A0A453B786 (PIPK domain-containing protein); A0A453DLQ1 (PIPK domain-containing protein); A0A453HZX5 (Uncharacterized protein); A0A453ILI8 (Uncharacterized protein); A0A453IXG6 (SAC domain-containing protein); A0A453KSP2 (PIPK domain-containing protein); A0A453PTI7 (SAC domain-containing protein); A0A453R0Q5 (SAC domain-containing protein); A0A453RRB7 (Myotubularin phosphatase domain-containing protein); A0A453RVR5 (Uncharacterized protein); A0A453S3L0 (SAC domain-containing protein); A0A453S430 (PIPK domain-containing protein)
Synthesis of PIPs at the late endosome membrane: A0A453B786 (PIPK domain-containing protein); A0A453ILI8 (Uncharacterized protein); A0A453R0Q5 (SAC domain-containing protein); A0A453RVR5 (Uncharacterized protein); A0A453S3L0 (SAC domain-containing protein)
Mixed, incl. AN1-like Zinc finger, and TOM1-like protein, plant: A0A452XFT0 (Uncharacterized protein); A0A452Y7S7 (AN1-type domain-containing protein); A0A452YQR0 (Uncharacterized protein); A0A452Z7U0 (Uncharacterized protein); A0A452ZCE7 (Uncharacterized protein); A0A453A869 (Uncharacterized protein); A0A453AEL1 (MBOAT_2 domain-containing protein); A0A453AEL6 (MBOAT_2 domain-containing protein); A0A453AU42 (A20-type domain-containing protein); A0A453AU47 (Uncharacterized protein); A0A453AU55 (AN1-type domain-containing protein); A0A453AU77 (Uncharacterized protein); A0A453AU83 (Uncharacterized protein); A0A453AUA8 (Uncharacterized protein); A0A453AUB7 (Uncharacterized protein); A0A453BB43 (Uncharacterized protein); A0A453BCS4 (MBOAT_2 domain-containing protein); A0A453BW35 (Myb-like domain-containing protein); A0A453BXS1 (Uncharacterized protein); A0A453C821 (MBOAT_2 domain-containing protein); A0A453D3X0 (Uncharacterized protein); A0A453DDY5 (Myb-like domain-containing protein); A0A453DNE7 (Uncharacterized protein); A0A453EHU0 (Uncharacterized protein); A0A453F512 (MBOAT_2 domain-containing protein); A0A453F7N2 (Uncharacterized protein); A0A453GE02 (Myb-like domain-containing protein); A0A453GRV0 (MBOAT_2 domain-containing protein); A0A453H1D5 (Myb-like domain-containing protein); A0A453H1D9 (Uncharacterized protein); A0A453H3U0 (Rab-GAP TBC domain-containing protein); A0A453ID61 (Guanosine nucleotide diphosphate dissociation inhibitor); A0A453IG15 (VPS9 domain-containing protein); A0A453IS65 (Uncharacterized protein); A0A453JGS4 (Uncharacterized protein); A0A453L3L8 (Uncharacterized protein); A0A453LL86 (Uncharacterized protein); A0A453LWV8 (Uncharacterized protein); A0A453M0W8 (Uncharacterized protein); A0A453M0X2 (Uncharacterized protein); A0A453M172 (Uncharacterized protein); A0A453M314 (Uncharacterized protein); A0A453MGG4 (VPS9 domain-containing protein); A0A453N293 (AN1-type domain-containing protein); A0A453NJR1 (Myb-like domain-containing protein); A0A453NMD4 (Uncharacterized protein); A0A453NRI6 (Uncharacterized protein); A0A453NVP8 (Myb-like domain-containing protein); A0A453PBM7 (Uncharacterized protein); A0A453PRS2 (MBOAT_2 domain-containing protein); A0A453Q4B3 (Uncharacterized protein); A0A453Q4Z3 (AN1-type domain-containing protein); A0A453QT10 (Uncharacterized protein); A0A453R5E6 (MBOAT_2 domain-containing protein); A0A453RUG2 (VHS domain-containing protein); A0A453S3M0 (Uncharacterized protein); A0A453SIR0 (Uncharacterized protein); A0A453SL97 (Uncharacterized protein); A0A453STV8 (Uncharacterized protein)
Mixed, incl. AN1-like Zinc finger, and TOM1-like protein, plant: A0A452Y7S7 (AN1-type domain-containing protein); A0A452YQR0 (Uncharacterized protein); A0A452Z7U0 (Uncharacterized protein); A0A452ZCE7 (Uncharacterized protein); A0A453A869 (Uncharacterized protein); A0A453AEL1 (MBOAT_2 domain-containing protein); A0A453AEL6 (MBOAT_2 domain-containing protein); A0A453AU42 (A20-type domain-containing protein); A0A453AU47 (Uncharacterized protein); A0A453AU77 (Uncharacterized protein); A0A453AU83 (Uncharacterized protein); A0A453AUB7 (Uncharacterized protein); A0A453BCS4 (MBOAT_2 domain-containing protein); A0A453BW35 (Myb-like domain-containing protein); A0A453BXS1 (Uncharacterized protein); A0A453C821 (MBOAT_2 domain-containing protein); A0A453D3X0 (Uncharacterized protein); A0A453DDY5 (Myb-like domain-containing protein); A0A453DNE7 (Uncharacterized protein); A0A453EHU0 (Uncharacterized protein); A0A453F512 (MBOAT_2 domain-containing protein); A0A453F7N2 (Uncharacterized protein); A0A453GE02 (Myb-like domain-containing protein); A0A453GRV0 (MBOAT_2 domain-containing protein); A0A453H1D5 (Myb-like domain-containing protein); A0A453H1D9 (Uncharacterized protein); A0A453H3U0 (Rab-GAP TBC domain-containing protein); A0A453ID61 (Guanosine nucleotide diphosphate dissociation inhibitor); A0A453IG15 (VPS9 domain-containing protein); A0A453IS65 (Uncharacterized protein); A0A453JGS4 (Uncharacterized protein); A0A453L3L8 (Uncharacterized protein); A0A453LL86 (Uncharacterized protein); A0A453LWV8 (Uncharacterized protein); A0A453M0X2 (Uncharacterized protein); A0A453M172 (Uncharacterized protein); A0A453M314 (Uncharacterized protein); A0A453MGG4 (VPS9 domain-containing protein); A0A453N293 (AN1-type domain-containing protein); A0A453NJR1 (Myb-like domain-containing protein); A0A453NMD4 (Uncharacterized protein); A0A453NRI6 (Uncharacterized protein); A0A453NVP8 (Myb-like domain-containing protein); A0A453PBM7 (Uncharacterized protein); A0A453PRS2 (MBOAT_2 domain-containing protein); A0A453Q4B3 (Uncharacterized protein); A0A453Q4Z3 (AN1-type domain-containing protein); A0A453QT10 (Uncharacterized protein); A0A453R5E6 (MBOAT_2 domain-containing protein); A0A453RUG2 (VHS domain-containing protein); A0A453S3M0 (Uncharacterized protein); A0A453SIR0 (Uncharacterized protein); A0A453SL97 (Uncharacterized protein); A0A453STV8 (Uncharacterized protein)
Mixed, incl. TOM1-like protein, plant, and Wax synthase: A0A452Y7S7 (AN1-type domain-containing protein); A0A452YQR0 (Uncharacterized protein); A0A452Z7U0 (Uncharacterized protein); A0A452ZCE7 (Uncharacterized protein); A0A453A869 (Uncharacterized protein); A0A453AEL1 (MBOAT_2 domain-containing protein); A0A453AEL6 (MBOAT_2 domain-containing protein); A0A453AU42 (A20-type domain-containing protein); A0A453AU77 (Uncharacterized protein); A0A453AUB7 (Uncharacterized protein); A0A453BCS4 (MBOAT_2 domain-containing protein); A0A453BW35 (Myb-like domain-containing protein); A0A453BXS1 (Uncharacterized protein); A0A453C821 (MBOAT_2 domain-containing protein); A0A453D3X0 (Uncharacterized protein); A0A453DDY5 (Myb-like domain-containing protein); A0A453DNE7 (Uncharacterized protein); A0A453EHU0 (Uncharacterized protein); A0A453F512 (MBOAT_2 domain-containing protein); A0A453GE02 (Myb-like domain-containing protein); A0A453GRV0 (MBOAT_2 domain-containing protein); A0A453H1D5 (Myb-like domain-containing protein); A0A453H1D9 (Uncharacterized protein); A0A453H3U0 (Rab-GAP TBC domain-containing protein); A0A453ID61 (Guanosine nucleotide diphosphate dissociation inhibitor); A0A453IG15 (VPS9 domain-containing protein); A0A453IS65 (Uncharacterized protein); A0A453JGS4 (Uncharacterized protein); A0A453LL86 (Uncharacterized protein); A0A453LWV8 (Uncharacterized protein); A0A453M0X2 (Uncharacterized protein); A0A453M172 (Uncharacterized protein); A0A453M314 (Uncharacterized protein); A0A453MGG4 (VPS9 domain-containing protein); A0A453N293 (AN1-type domain-containing protein); A0A453NJR1 (Myb-like domain-containing protein); A0A453NMD4 (Uncharacterized protein); A0A453NRI6 (Uncharacterized protein); A0A453NVP8 (Myb-like domain-containing protein); A0A453PBM7 (Uncharacterized protein); A0A453PRS2 (MBOAT_2 domain-containing protein); A0A453Q4B3 (Uncharacterized protein); A0A453QT10 (Uncharacterized protein); A0A453R5E6 (MBOAT_2 domain-containing protein); A0A453RUG2 (VHS domain-containing protein); A0A453S3M0 (Uncharacterized protein); A0A453SIR0 (Uncharacterized protein); A0A453SL97 (Uncharacterized protein); A0A453STV8 (Uncharacterized protein)
Mixed, incl. Wax synthase, and AN1-like Zinc finger: A0A452Y7S7 (AN1-type domain-containing protein); A0A452YQR0 (Uncharacterized protein); A0A452Z7U0 (Uncharacterized protein); A0A453AEL1 (MBOAT_2 domain-containing protein); A0A453AEL6 (MBOAT_2 domain-containing protein); A0A453AU42 (A20-type domain-containing protein); A0A453AU77 (Uncharacterized protein); A0A453AUB7 (Uncharacterized protein); A0A453BCS4 (MBOAT_2 domain-containing protein); A0A453BW35 (Myb-like domain-containing protein); A0A453BXS1 (Uncharacterized protein); A0A453C821 (MBOAT_2 domain-containing protein); A0A453D3X0 (Uncharacterized protein); A0A453DDY5 (Myb-like domain-containing protein); A0A453DNE7 (Uncharacterized protein); A0A453F512 (MBOAT_2 domain-containing protein); A0A453GE02 (Myb-like domain-containing protein); A0A453GRV0 (MBOAT_2 domain-containing protein); A0A453H1D5 (Myb-like domain-containing protein); A0A453H1D9 (Uncharacterized protein); A0A453H3U0 (Rab-GAP TBC domain-containing protein); A0A453ID61 (Guanosine nucleotide diphosphate dissociation inhibitor); A0A453IG15 (VPS9 domain-containing protein); A0A453IS65 (Uncharacterized protein); A0A453JGS4 (Uncharacterized protein); A0A453LL86 (Uncharacterized protein); A0A453LWV8 (Uncharacterized protein); A0A453M0X2 (Uncharacterized protein); A0A453M172 (Uncharacterized protein); A0A453M314 (Uncharacterized protein); A0A453MGG4 (VPS9 domain-containing protein); A0A453N293 (AN1-type domain-containing protein); A0A453NJR1 (Myb-like domain-containing protein); A0A453NRI6 (Uncharacterized protein); A0A453NVP8 (Myb-like domain-containing protein); A0A453PBM7 (Uncharacterized protein); A0A453PRS2 (MBOAT_2 domain-containing protein); A0A453Q4B3 (Uncharacterized protein); A0A453QT10 (Uncharacterized protein); A0A453R5E6 (MBOAT_2 domain-containing protein); A0A453RUG2 (VHS domain-containing protein); A0A453SIR0 (Uncharacterized protein); A0A453SL97 (Uncharacterized protein); A0A453STV8 (Uncharacterized protein)
Mixed, incl. Wax synthase, and AN1-like Zinc finger: A0A452Y7S7 (AN1-type domain-containing protein); A0A453AEL1 (MBOAT_2 domain-containing protein); A0A453AEL6 (MBOAT_2 domain-containing protein); A0A453AU42 (A20-type domain-containing protein); A0A453AU77 (Uncharacterized protein); A0A453AUB7 (Uncharacterized protein); A0A453BCS4 (MBOAT_2 domain-containing protein); A0A453BW35 (Myb-like domain-containing protein); A0A453BXS1 (Uncharacterized protein); A0A453C821 (MBOAT_2 domain-containing protein); A0A453D3X0 (Uncharacterized protein); A0A453DDY5 (Myb-like domain-containing protein); A0A453DNE7 (Uncharacterized protein); A0A453F512 (MBOAT_2 domain-containing protein); A0A453GE02 (Myb-like domain-containing protein); A0A453GRV0 (MBOAT_2 domain-containing protein); A0A453H1D5 (Myb-like domain-containing protein); A0A453H1D9 (Uncharacterized protein); A0A453H3U0 (Rab-GAP TBC domain-containing protein); A0A453ID61 (Guanosine nucleotide diphosphate dissociation inhibitor); A0A453IG15 (VPS9 domain-containing protein); A0A453IS65 (Uncharacterized protein); A0A453JGS4 (Uncharacterized protein); A0A453LL86 (Uncharacterized protein); A0A453LWV8 (Uncharacterized protein); A0A453M0X2 (Uncharacterized protein); A0A453M172 (Uncharacterized protein); A0A453M314 (Uncharacterized protein); A0A453MGG4 (VPS9 domain-containing protein); A0A453NJR1 (Myb-like domain-containing protein); A0A453NVP8 (Myb-like domain-containing protein); A0A453PBM7 (Uncharacterized protein); A0A453PRS2 (MBOAT_2 domain-containing protein); A0A453Q4B3 (Uncharacterized protein); A0A453R5E6 (MBOAT_2 domain-containing protein); A0A453RUG2 (VHS domain-containing protein); A0A453SL97 (Uncharacterized protein); A0A453STV8 (Uncharacterized protein)
Mixed, incl. Wax synthase, and AN1-like Zinc finger: A0A452Y7S7 (AN1-type domain-containing protein); A0A453AEL1 (MBOAT_2 domain-containing protein); A0A453AEL6 (MBOAT_2 domain-containing protein); A0A453AU77 (Uncharacterized protein); A0A453AUB7 (Uncharacterized protein); A0A453BCS4 (MBOAT_2 domain-containing protein); A0A453BW35 (Myb-like domain-containing protein); A0A453BXS1 (Uncharacterized protein); A0A453D3X0 (Uncharacterized protein); A0A453DDY5 (Myb-like domain-containing protein); A0A453DNE7 (Uncharacterized protein); A0A453GE02 (Myb-like domain-containing protein); A0A453GRV0 (MBOAT_2 domain-containing protein); A0A453H1D5 (Myb-like domain-containing protein); A0A453H1D9 (Uncharacterized protein); A0A453ID61 (Guanosine nucleotide diphosphate dissociation inhibitor); A0A453IG15 (VPS9 domain-containing protein); A0A453IS65 (Uncharacterized protein); A0A453JGS4 (Uncharacterized protein); A0A453LL86 (Uncharacterized protein); A0A453M0X2 (Uncharacterized protein); A0A453M172 (Uncharacterized protein); A0A453M314 (Uncharacterized protein); A0A453MGG4 (VPS9 domain-containing protein); A0A453NVP8 (Myb-like domain-containing protein); A0A453PRS2 (MBOAT_2 domain-containing protein); A0A453Q4B3 (Uncharacterized protein); A0A453R5E6 (MBOAT_2 domain-containing protein); A0A453STV8 (Uncharacterized protein)
Mixed, incl. Wax synthase, and Endocytic vesicle: A0A452Y7S7 (AN1-type domain-containing protein); A0A453AEL1 (MBOAT_2 domain-containing protein); A0A453AEL6 (MBOAT_2 domain-containing protein); A0A453AU77 (Uncharacterized protein); A0A453AUB7 (Uncharacterized protein); A0A453BCS4 (MBOAT_2 domain-containing protein); A0A453BW35 (Myb-like domain-containing protein); A0A453BXS1 (Uncharacterized protein); A0A453D3X0 (Uncharacterized protein); A0A453DNE7 (Uncharacterized protein); A0A453GE02 (Myb-like domain-containing protein); A0A453GRV0 (MBOAT_2 domain-containing protein); A0A453H1D5 (Myb-like domain-containing protein); A0A453H1D9 (Uncharacterized protein); A0A453ID61 (Guanosine nucleotide diphosphate dissociation inhibitor); A0A453IG15 (VPS9 domain-containing protein); A0A453IS65 (Uncharacterized protein); A0A453JGS4 (Uncharacterized protein); A0A453LL86 (Uncharacterized protein); A0A453NVP8 (Myb-like domain-containing protein); A0A453PRS2 (MBOAT_2 domain-containing protein); A0A453Q4B3 (Uncharacterized protein); A0A453STV8 (Uncharacterized protein)
Mixed, incl. Endocytic vesicle, and Wax synthase: A0A452Y7S7 (AN1-type domain-containing protein); A0A453AEL1 (MBOAT_2 domain-containing protein); A0A453BCS4 (MBOAT_2 domain-containing protein); A0A453BW35 (Myb-like domain-containing protein); A0A453BXS1 (Uncharacterized protein); A0A453D3X0 (Uncharacterized protein); A0A453DNE7 (Uncharacterized protein); A0A453H1D9 (Uncharacterized protein); A0A453ID61 (Guanosine nucleotide diphosphate dissociation inhibitor); A0A453IG15 (VPS9 domain-containing protein); A0A453IS65 (Uncharacterized protein); A0A453JGS4 (Uncharacterized protein); A0A453LL86 (Uncharacterized protein); A0A453NVP8 (Myb-like domain-containing protein); A0A453PRS2 (MBOAT_2 domain-containing protein); A0A453Q4B3 (Uncharacterized protein); A0A453STV8 (Uncharacterized protein)
Mixed, incl. Endocytic vesicle, and Contractile ring: A0A453BCS4 (MBOAT_2 domain-containing protein); A0A453BXS1 (Uncharacterized protein); A0A453D3X0 (Uncharacterized protein); A0A453DNE7 (Uncharacterized protein); A0A453H1D9 (Uncharacterized protein); A0A453ID61 (Guanosine nucleotide diphosphate dissociation inhibitor); A0A453IG15 (VPS9 domain-containing protein); A0A453IS65 (Uncharacterized protein); A0A453JGS4 (Uncharacterized protein); A0A453LL86 (Uncharacterized protein); A0A453STV8 (Uncharacterized protein)
Endocytic vesicle, and Early endosome to late endosome transport: A0A453BCS4 (MBOAT_2 domain-containing protein); A0A453ID61 (Guanosine nucleotide diphosphate dissociation inhibitor); A0A453IG15 (VPS9 domain-containing protein); A0A453IS65 (Uncharacterized protein); A0A453JGS4 (Uncharacterized protein); A0A453STV8 (Uncharacterized protein)
Mixed, incl. Domain present in VPS-27, Hrs and STAM, and Wax synthase: A0A453F512 (MBOAT_2 domain-containing protein); A0A453H3U0 (Rab-GAP TBC domain-containing protein); A0A453LWV8 (Uncharacterized protein); A0A453NJR1 (Myb-like domain-containing protein); A0A453SL97 (Uncharacterized protein)
Mixed, incl. HOPS complex, and WNT ligand biogenesis and trafficking: A0A452XJ65 (CNH domain-containing protein); A0A452XSU6 (Uncharacterized protein); A0A452YDP0 (WD_REPEATS_REGION domain-containing protein); A0A452ZIX6 (Mic1 domain-containing protein); A0A453BUW8 (Vacuolar protein sorting-associated protein 11 homolog); A0A453DER0 (Vacuolar protein sorting-associated protein 41 homolog); A0A453F6Z9 (Protein VACUOLELESS1); A0A453H826 (CNH domain-containing protein); A0A453HWL0 (Uncharacterized protein); A0A453IJ13 (Uncharacterized protein); A0A453JMW1 (Uncharacterized protein); A0A453K2J8 (Uncharacterized protein); A0A453LRH5 (Uncharacterized protein); A0A453LRN8 (Pep3_Vps18 domain-containing protein); A0A453M4B0 (Vacuolar protein sorting-associated protein 35); A0A453N3A9 (Uncharacterized protein); A0A453NNQ8 (Uncharacterized protein); A0A453NVL7 (Vacuolar protein sorting-associated protein 29); A0A453PVI8 (Uncharacterized protein); A0A453RL26 (Rab-GAP TBC domain-containing protein); A0A453S6I9 (Uncharacterized protein); A0A453SGE0 (AvrRpt-cleavage domain-containing protein); A0A453SYP8 (Vps8 domain-containing protein); A0A453T1K7 (Rab-GAP TBC domain-containing protein)
HOPS complex, and WNT ligand biogenesis and trafficking: A0A452XJ65 (CNH domain-containing protein); A0A452ZIX6 (Mic1 domain-containing protein); A0A453BUW8 (Vacuolar protein sorting-associated protein 11 homolog); A0A453DER0 (Vacuolar protein sorting-associated protein 41 homolog); A0A453F6Z9 (Protein VACUOLELESS1); A0A453H826 (CNH domain-containing protein); A0A453HWL0 (Uncharacterized protein); A0A453IJ13 (Uncharacterized protein); A0A453JMW1 (Uncharacterized protein); A0A453K2J8 (Uncharacterized protein); A0A453LRN8 (Pep3_Vps18 domain-containing protein); A0A453M4B0 (Vacuolar protein sorting-associated protein 35); A0A453N3A9 (Uncharacterized protein); A0A453NVL7 (Vacuolar protein sorting-associated protein 29); A0A453PVI8 (Uncharacterized protein); A0A453RL26 (Rab-GAP TBC domain-containing protein); A0A453SYP8 (Vps8 domain-containing protein); A0A453T1K7 (Rab-GAP TBC domain-containing protein)
